Organism: Solanum lycopersicum
Source: MapMan bin assignment (MapMan store resource 539)

Genes assigned to this bin (1):
- LOC101260210 (nuclear pore complex protein NUP107)

MapMan bin: Protein translocation > nucleus > nuclear pore complex (NPC) > outer ring > scaffold nucleoporin (NUP107)
Identifier: 23.5.1.1.2
Parent bin: Protein translocation > nucleus > nuclear pore complex (NPC) > outer ring
